AGORA2 Bacillus licheniformis ERR2230107: Vitamin B6 metabolism
Organism: Bacillus licheniformis ERR2230107
5 reactions and 9 genes.

1. Erythrose 4-phosphate dehydrogenase, EC 1.2.1.72
   D-Erythrose 4-phosphate + H2O + NAD+ ⇌ 4-Phospho-D-erythronate + 2 H+ + NADH  (cytosol)
   Genes: ERR2230107.contigs.RAST.CDS.3197

2. Pyridoxine biosynthesis glutamine amidotransferase, EC 2.4.2.-
   Glyceraldehyde 3-phosphate + L-glutamine + D-ribulose 5-phosphate(2-) → L-glutamate + 3 H2O + H+ + phosphate + Pyridoxal 5-phosphate  (cytosol)
   Genes: ERR2230107.contigs.RAST.CDS.23 or ERR2230107.contigs.RAST.CDS.24

3. O-Phospho-4-hydroxy-L-threonine:2-oxoglutarate aminotransferase, EC 2.6.1.52
   L-glutamate + 2-Oxo-3-hydroxy-4-phosphobutanoate ⇌ 2-Oxoglutarate + O-Phospho-4-hydroxy-L-threonine  (cytosol)
   Genes: ERR2230107.contigs.RAST.CDS.3879

4. 4-Hydroxy-L-threonine synthase, EC 4.2.3.1
   H2O + O-Phospho-4-hydroxy-L-threonine → 4-Hydroxy-L-threonine + phosphate  (cytosol)
   Genes: ERR2230107.contigs.RAST.CDS.2358 or ERR2230107.contigs.RAST.CDS.1041

5. NAD-dependent threonine 4-phosphate dehydrogenase, EC 1.1.1.262
   NAD+ + O-Phospho-4-hydroxy-L-threonine ⇌ 2-Amino-3-oxo-4-phosphonooxybutyrate + H+ + NADH  (cytosol)
   Genes: ERR2230107.contigs.RAST.CDS.1522 or ERR2230107.contigs.RAST.CDS.1523 or ERR2230107.contigs.RAST.CDS.3235